Organism: Homo sapiens
Evidence: text mining, prediction, high-throughput screens or automatic expansion of pathway diagrams; not curated as such by hand

Text-mined or predicted regulation:
- Transcription factors without a cited paper, each regulates transcription of [this gene product]: CEBPA, CTCF, E2F1, E2F4, EGR1, ETS1, FOXA1, GATA3, HNF4A, RUNX1, STAT1, TAL1, TFAP2C [PAZAR, DoRothEA confidence D]; HES1, MAFK, RELB, SOX11, TERF1 [ReMap, DoRothEA confidence D]

Target: ADAM22
Identifier: Q9P0K1
Protein name: Disintegrin and metalloproteinase domain-containing protein 22